Organism: Triticum urartu
Source: WheataCyc enzyme list, placed on PMN pathways by enzyme name (computationally predicted pathway/genome database)

Reactions in order:
1. chorismate + L-glutamine => 4-amino-4-deoxychorismate + L-glutamate (EC 2.6.1.85)
   enzyme: 4-amino-4-deoxychorismate synthase, encoded by TuG1812G0700004562.01
2. 4-amino-4-deoxychorismate => H+ + 4-aminobenzoate + pyruvate (EC 4.1.3.38)
   enzyme: aminodeoxychorismate lyase, encoded by TuG1812G0600001827.01, TuG1812G0300001840.01

Genes (3): TuG1812G0700004562.01, TuG1812G0600001827.01, TuG1812G0300001840.01

Pathway name: 4-aminobenzoate biosynthesis

Identifier: PWY-6543
Synonyms: pABA biosynthesis I; plastidial PABA biosynthesis; PABA biosynthesis in plastids; p-aminobenzoate biosynthesis I
Pathway class: 4-Aminobenzoate Biosynthesis
Linked pathways: 4-aminobenzoate -> tetrahydrofolate biosynthesis I
Evidence in the reference record: experimental

Summary (from the reference record of this pathway):
4-Aminobenzoate is an important metabolic intermediate, leading to the biosynthesis of various products such as folates, ubiquinone (in eukaryotes), and various bacterial antibiotics (e.g.. candicidin). 4-Aminobenzoate is produced from chorismate in two steps. In the first step EC 2.6.1.85, aminodeoxychorismate synthase, synthesizes 4-amino-4-deoxychorismate from chorismate and L-glutamine. The enzyme is composed from two subunit, PabA and PabB (in some organisms they are fused together into a bifunctional protein). PabA functions as a glutaminase, but only when in complex with PabB. PabB is an aminodeoxychorismate synthase that utilizes chorismate, and the nacent ammonia derived from glutamine hydrolysis by PabA, as substrates. In the absence of PabA, PabB can utilize added ammonia (at a reduced rate) to aminate chorismate and produce 4-amino-4-deoxychorismate [PMID 1637823, 2251281]. In the second step EC 4.1.3.38, aminodeoxychorismate lyase (PabC), forms the final product. The reaction involves the elimination of pyruvate from 4-amino-4-deoxychorismate with concomitant aromatization of the cyclohexadiene ring. The enzyme is classified as an α,β-lyase of the fold-type IV family, and requires pyridoxal 5'-phosphate for activity [PMID 11011151].
